Path2Models BMID000000142228: Glycolysis / Gluconeogenesis
Organism: Gordonia sp. KTR9
37 reactions and 43 genes.
The model assigns no subsystems; reactions are grouped by the KEGG pathway of their KEGG reaction, so a group may be only a fragment of its pathway. Arrows are two-way because the pipeline did not curate directions.

- D-fructofuranose 1,6-bisphosphate(4-) <=> D-glyceraldehyde 3-phosphate + glycerone phosphate in the intracellular. D-fructose-1,6-bisphosphate D-glyceraldehyde-3-phosphate-lyase (glycerone-phosphate-forming) (EC 4.1.2.13), encoded by KTR9_3988. KEGG R01068, R01070.
- H(+) + NADH(2-) + 3-phosphonato-D-glyceroyl phosphate(4-) <=> D-glyceraldehyde 3-phosphate + NAD(+) + phosphate in the intracellular. D-glyceraldehyde-3-phosphate:NAD+ oxidoreductase (phosphorylating) (EC 1.2.1.12, 1.2.1.13, 1.2.1.59), encoded by KTR9_2282. KEGG R01061.
- glycerone phosphate <=> D-glyceraldehyde 3-phosphate in the intracellular. D-glyceraldehyde-3-phosphate aldose-ketose-isomerase (EC 5.3.1.1), encoded by KTR9_2284. KEGG R01015.
- H(+) + 3-phosphonato-D-glyceroyl phosphate(4-) + NADPH <=> NADP(+) + D-glyceraldehyde 3-phosphate + phosphate in the intracellular. D-glyceraldehyde-3-phosphate:NADP+ oxidoreductase (phosphorylating) (EC 1.2.1.13, 1.2.1.59), encoded by KTR9_2282. KEGG R01063.
- H(+) + NADPH + acetaldehyde <=> ethanol + NADP(+) in the intracellular. Ethanol:NADP+ oxidoreductase (EC 1.1.1.1, 1.1.1.184, 1.1.1.191, 1.1.1.2, 1.1.1.21, 1.1.1.215, 1.1.1.263, 1.1.1.265, 1.1.1.283, 1.1.1.71, 1.1.1.72, 1.1.1.79, 1.1.1.91), encoded by KTR9_2522 or KTR9_3120 or KTR9_3581 or KTR9_3765 or KTR9_4438. KEGG R00746.
- H(+) + NADH(2-) + acetaldehyde <=> ethanol + NAD(+) in the intracellular. ethanol:NAD+ oxidoreductase (EC 1.1.1.1, 1.1.1.6, 1.1.1.71, 1.1.1.78), encoded by KTR9_2522 or KTR9_3120 or KTR9_3581 or KTR9_3765 or KTR9_4438. KEGG R00754.
- 2 H(+) + 2 ferrocytochrome c + acetaldehyde <=> 2 ferricytochrome c + ethanol in the intracellular. ethanol:cytochrome c oxidoreductase (EC 1.1.2.8), encoded by KTR9_2522 or KTR9_3120 or KTR9_3581 or KTR9_3765 or KTR9_4438. KEGG R05198.
- 2 H(+) + 2 a reduced cytochrome cL + acetaldehyde <=> ethanol + 2 Cytochrome cL in the intracellular. ethanol:cytochrome c oxidoreductase (EC 1.1.2.7), encoded by KTR9_2522 or KTR9_3120 or KTR9_3581 or KTR9_3765 or KTR9_4438. KEGG R09127.
- H(+) + NADH(2-) + pyruvate <=> (S)-lactate + NAD(+) in the intracellular. (S)-Lactate:NAD+ oxidoreductase (EC 1.1.1.27), encoded by KTR9_0979 or KTR9_1577 or KTR9_3736. KEGG R00703.
- H(+) + NADH(2-) + Enzyme N6-(lipoyl)lysine <=> dihydrolipoylprotein + NAD(+) in the intracellular. enzyme N6-(dihydrolipoyl)lysine:NAD+ oxidoreductase (EC 1.8.1.4), encoded by KTR9_0639 or KTR9_1724 or KTR9_4381 or KTR9_3065 or KTR9_3112. KEGG R07618.
- dihydrolipoylprotein + acetyl-CoA(4-) <=> CoA + [Dihydrolipoyllysine-residue acetyltransferase] S-acetyldihydrolipoyllysine in the intracellular. acetyl-CoA:enzyme N6-(dihydrolipoyl)lysine S-acetyltransferase (EC 2.3.1.12), encoded by KTR9_0639 or KTR9_1724 or KTR9_3112 or KTR9_4381. KEGG R02569.
- H(+) + [Dihydrolipoyllysine-residue acetyltransferase] S-acetyldihydrolipoyllysine + Thiamine diphosphate <=> 2-Hydroxyethyl-ThPP + Enzyme N6-(lipoyl)lysine in the intracellular. R03270 (EC 1.2.4.1), encoded by KTR9_3112 or KTR9_0639 or KTR9_1724 or KTR9_4381. KEGG R03270.
- H(+) + H(+) + pyruvate + Thiamine diphosphate <=> CO(2) + 2-Hydroxyethyl-ThPP in the intracellular. pyruvate:thiamin diphosphate acetaldehydetransferase (decarboxylating) (EC 1.2.4.1, 2.2.1.6, 4.1.1.1), encoded by KTR9_3112 or KTR9_2315 or KTR9_3268 or KTR9_3269 or KTR9_3968 or KTR9_0639 or KTR9_1724 or KTR9_4381. KEGG R00014.
- H(+) + oxaloacetate + GTP <=> CO(2) + GDP(2-) + phosphoenolpyruvate in the intracellular. GTP:oxaloacetate carboxy-lyase (adding GTP;phosphoenolpyruvate-forming) (EC 4.1.1.32), encoded by KTR9_4320 or KTR9_2286. KEGG R00431.
- H(+) + CO(2) + phosphoenolpyruvate + IDP <=> ITP(3-) + oxaloacetate in the intracellular. ITP:oxaloacetate carboxy-lyase (adding ITP; phosphoenolpyruvate-forming) (EC 4.1.1.32, 4.1.1.49), encoded by KTR9_4320 or KTR9_2286. KEGG R00726.
- CO(2) + ADP + phosphoenolpyruvate <=> ATP + oxaloacetate in the intracellular. ATP:oxaloacetate carboxy-lyase (transphosphorylating;phosphoenolpyruvate-forming) (EC 4.1.1.49), encoded by KTR9_2286 or KTR9_4320. KEGG R00341.
- H(+) + CO(2) + reduced ferredoxin + acetyl-CoA(4-) <=> CoA + oxidized ferredoxin + pyruvate in the intracellular. pyruvate:ferredoxin 2-oxidoreductase (CoA-acetylating) (EC 1.2.7.-, 1.2.7.1), encoded by KTR9_0639 or KTR9_1724 or KTR9_3112 or KTR9_4381. KEGG R01196.
- pyruvate + ATP <=> H(+) + ADP + phosphoenolpyruvate in the intracellular. ATP:pyruvate 2-O-phosphotransferase (EC 2.7.1.40), encoded by KTR9_2558 or KTR9_2937 or KTR9_3150 or KTR9_1985 or KTR9_1562 or KTR9_4153. KEGG R00200.
- H2O + phosphoenolpyruvate <=> 2-phospho-D-glycerate in the intracellular. 2-phospho-D-glycerate hydro-lyase (phosphoenolpyruvate-forming) (EC 4.2.1.11), encoded by KTR9_1489. KEGG R00658.
- 3-phospho-D-glycerate <=> 2-phospho-D-glycerate in the intracellular. 2-Phospho-D-glycerate 2,3-phosphomutase (EC 5.4.2.1, 5.4.2.4), encoded by KTR9_0159 or KTR9_0895 or KTR9_3081 or KTR9_3226. KEGG R01518.
- H(+) + D-fructofuranose 1,6-bisphosphate(4-) + ADP <=> ATP + beta-D-fructofuranose 6-phosphate(2-) in the intracellular. ATP:D-fructose-6-phosphate 1-phosphotransferase (EC 2.7.1.11), encoded by KTR9_3278 or KTR9_1634. KEGG R00756, R04779.
- H2O + D-fructofuranose 1,6-bisphosphate(4-) <=> beta-D-fructofuranose 6-phosphate(2-) + phosphate in the intracellular. D-Fructose-1,6-bisphosphate 1-phosphohydrolase (EC 3.1.3.11), encoded by KTR9_1634 or KTR9_3278. KEGG R00762, R04780.
- beta-D-fructofuranose 6-phosphate(2-) <=> alpha-D-glucose 6-phosphate(2-) in the intracellular. alpha-D-Glucose 6-phosphate ketol-isomerase (EC 5.3.1.9), encoded by KTR9_1241. KEGG R02740.
- alpha-D-glucose 6-phosphate(2-) <=> alpha-D-glucose 1-phosphate(2-) in the intracellular. alpha-D-Glucose 1-phosphate 1,6-phosphomutase (EC 5.4.2.10, 5.4.2.2, 5.4.2.5, 5.4.2.6, 5.4.2.8), encoded by KTR9_3478. KEGG R00959.
- alpha-D-glucose 6-phosphate(2-) <=> beta-D-glucose 6-phosphate(2-) in the intracellular. alpha-D-Glucose 6-phosphate ketol-isomerase (EC 5.1.3.15, 5.3.1.9), encoded by KTR9_1241. KEGG R02739.
- beta-D-fructofuranose 6-phosphate(2-) <=> beta-D-glucose 6-phosphate(2-) in the intracellular. D-glucose-6-phosphate aldose-ketose-isomerase (EC 5.3.1.9), encoded by KTR9_1241. KEGG R00771, R03321.
- H(+) + beta-D-glucose 6-phosphate(2-) + ADP <=> beta-D-glucose + ATP in the intracellular. ATP:beta-D-glucose 6-phosphotransferase (EC 2.7.1.1, 2.7.1.2), encoded by KTR9_3032 or KTR9_2161. KEGG R01600.
- beta-D-glucose + an oligophosphate <=> an oligophosphate + beta-D-glucose 6-phosphate(2-) in the intracellular. Polyphosphate:D-glucose 6-phosphotransferase (EC 2.7.1.63), encoded by KTR9_2161 or KTR9_3032. KEGG R02187.
- an oligophosphate + alpha-D-glucose <=> an oligophosphate + alpha-D-glucose 6-phosphate(2-) in the intracellular. Polyphosphate:D-glucose 6-phosphotransferase (EC 2.7.1.63), encoded by KTR9_2161 or KTR9_3032. KEGG R02189.
- H(+) + alpha-D-glucose 6-phosphate(2-) + ADP <=> ATP + alpha-D-glucose in the intracellular. ATP:alpha-D-glucose 6-phosphotransferase (EC 2.7.1.1, 2.7.1.2), encoded by KTR9_3032 or KTR9_2161. KEGG R01786.
- H2O + alpha-D-glucose 6-phosphate(2-) <=> phosphate + alpha-D-glucose in the intracellular. alpha-D-Glucose 6-phosphate phosphohydrolase (EC 3.1.3.9), encoded by KTR9_2161 or KTR9_3032. KEGG R01788.
- H(+) + AMP + alpha-D-glucose 6-phosphate(2-) <=> ADP + alpha-D-glucose in the intracellular. ADP:D-glucose 6-phosphotransferase (EC 2.7.1.147), encoded by KTR9_2161 or KTR9_3032. KEGG R09085.
- H(+) + AMP + beta-D-glucose 6-phosphate(2-) <=> beta-D-glucose + ADP in the intracellular. ADP:D-glucose 6-phosphotransferase (EC 2.7.1.147), encoded by KTR9_2161 or KTR9_3032. KEGG R09086.
- H(+) + AMP + D-fructofuranose 1,6-bisphosphate(4-) <=> ADP + beta-D-fructofuranose 6-phosphate(2-) in the intracellular. ADP:D-fructose-6-phosphate 1-phosphotransferase (EC 2.7.1.146), encoded by KTR9_1634 or KTR9_3278. KEGG R05805, R09084.
- 3-phosphonato-D-glyceroyl phosphate(4-) + ADP <=> 3-phospho-D-glycerate + ATP in the intracellular. ATP:3-phospho-D-glycerate 1-phosphotransferase (EC 2.7.2.3), encoded by KTR9_2283. KEGG R01512.
- diphosphate(3-) + AMP + acetyl-CoA(4-) <=> CoA + acetate + ATP in the intracellular. Acetate:CoA ligase (AMP-forming) (EC 6.2.1.1), encoded by KTR9_0072 or KTR9_0423 or KTR9_3996. KEGG R00235.
- CoA + acetate + ATP <=> acetyl-CoA(4-) + ADP + phosphate in the intracellular. Acetate:CoA ligase (ADP-forming) (EC 6.2.1.13), encoded by KTR9_0072 or KTR9_0423 or KTR9_3996. KEGG R00229.

Genes: KTR9_3988, KTR9_2522, KTR9_3120, KTR9_3581, KTR9_3765, KTR9_4438, KTR9_3112, KTR9_2315, KTR9_3268, KTR9_3269, KTR9_3968, KTR9_0639, KTR9_1724, KTR9_4381, KTR9_0979, KTR9_1577, KTR9_3736, KTR9_2558, KTR9_2937, KTR9_3150, KTR9_1985, KTR9_1562, KTR9_4153, KTR9_1489, KTR9_0159, KTR9_0895, KTR9_3081, KTR9_3226, KTR9_2282, KTR9_2284, KTR9_3278, KTR9_1634, KTR9_1241, KTR9_3478, KTR9_3032, KTR9_2161, KTR9_3065, KTR9_2283, KTR9_4320, KTR9_2286, KTR9_0072, KTR9_0423, KTR9_3996